2792977.4 (emmamglass/bacterialvaginosis_interactions): Alanine, aspartate and glutamate metabolism
Organism: Gardnerella piotii
9 reactions and 13 genes.
The model file names no subsystems; reactions are grouped by the subsystem or pathway that their identifiers have in BiGG, VMH, KEGG or MetaCyc, so a group may be only a fragment of its pathway.
Identifiers like gvg:HMPREF0421_20588 are KEGG genes, often of other species, which seem to stand in for this genome's matching genes.

1. ARGSS, EC 6.3.4.5
   Citrulline + ATP + L-Aspartate → L-Argininosuccinate + PPi + AMP + 2 H+  (cytosol)
   Genes: gvg:HMPREF0421_20588

2. 2-(Nomega-L-arginino)succinate arginine-lyase (fumarate-forming), EC 4.3.2.1
   L-Argininosuccinate ⇌ L-Arginine + Fumarate  (cytosol)
   Genes: gvg:HMPREF0421_20589

3. GOGAT, EC 1.4.1.13
   NADP + 2 L-Glutamate ⇌ 2-Oxoglutarate + NADPH + L-Glutamine + H+  (cytosol)
   Genes: dms:E8L03_11935 or tle:Tlet_0421

4. Glutamate Dehydrogenase 2, EC 1.4.1.3, 1.4.1.4
   H2O + NADP + L-Glutamate ⇌ NH3 + NADPH + 2-Oxoglutarate + H+  (cytosol)
   Genes: dms:E8L03_11935 or tle:Tlet_0421

5. 2-oxoglutarate-glutamate aminotransferase, EC 2.6.1.1
   2-Oxoglutarate + L-Aspartate ⇌ Oxaloacetate + L-Glutamate  (cytosol)
   Genes: gvg:HMPREF0421_20325

6. Glucosamine--Fructose-6-Phosphate Aminotransferase (Isomerizing), EC 2.6.1.16
   L-Glutamine + D-fructose-6-phosphate ⇌ D-Glucosamine phosphate + L-Glutamate  (cytosol)
   Genes: gvh:HMPREF9231_0647

7. ALT, EC 2.6.1.2
   2-Oxoglutarate + L-Alanine ⇌ Pyruvate + L-Glutamate  (cytosol)
   Genes: gvh:HMPREF9231_0108 or gvg:HMPREF0421_20798

8. Glutamate-Ammonia Ligase, EC 6.3.1.2
   ATP + NH3 + L-Glutamate → ADP + Phosphate + L-Glutamine + H+  (cytosol)
   Genes: gvg:HMPREF0421_20432 or gva:HMPREF0424_1112

9. GLUN, EC 3.5.1.2, 3.5.1.38, 6.3.5.4
   H2O + L-Glutamine → NH3 + L-Glutamate  (cytosol)
   Genes: gvg:HMPREF0421_20758 or haxi:HAALTHF_04080n or gvg:HMPREF0421_20757

Genes: dms:E8L03_11935, tle:Tlet_0421, gvg:HMPREF0421_20588, gvg:HMPREF0421_20325, gvh:HMPREF9231_0647, gvg:HMPREF0421_20758, haxi:HAALTHF_04080n, gvg:HMPREF0421_20757, gvh:HMPREF9231_0108, gvg:HMPREF0421_20798, gvg:HMPREF0421_20589, gvg:HMPREF0421_20432, gva:HMPREF0424_1112